# Arginine biosynthesis - Thermotoga neapolitana
KEGG pathway tna00220
Organism: Thermotoga neapolitana (Prokaryotes > Bacteria > Thermotogota > Thermotoga)
The steps and any description are KEGG's general ones. This genome's genes are matched to them by orthology.
Class: Metabolism > Amino acid metabolism

## Ornithine biosynthesis, glutamate => ornithine (module M00028, complete in this genome)
1) L-Glutamate => N-Acetyl-L-glutamate. Acetyl-CoA + L-Glutamate <=> CoA + N-Acetyl-L-glutamate (R00259, EC 2.3.1.1). Catalysed by glutamate N-acetyltransferase / amino-acid N-acetyltransferase: CTN_1181.
2) N-Acetyl-L-glutamate => N-Acetyl-L-glutamate 5-phosphate. ATP + N-Acetyl-L-glutamate <=> ADP + N-Acetyl-L-glutamate 5-phosphate (R02649, EC 2.7.2.8). Catalysed by acetylglutamate kinase: CTN_1180.
3) N-Acetyl-L-glutamate 5-phosphate => N-Acetyl-L-glutamate 5-semialdehyde. N-Acetyl-L-glutamate 5-semialdehyde + Orthophosphate + NADP+ <=> N-Acetyl-L-glutamate 5-phosphate + NADPH + H+ (R03443, EC 1.2.1.38). Catalysed by N-acetyl-gamma-glutamyl-phosphate reductase: CTN_1182.
4) N-Acetyl-L-glutamate 5-semialdehyde => N-Acetylornithine. N-Acetylornithine + 2-Oxoglutarate <=> N-Acetyl-L-glutamate 5-semialdehyde + L-Glutamate (R02283, EC 2.6.1.11). Catalysed by acetylornithine/N-succinyldiaminopimelate aminotransferase: CTN_1179.
5) N-Acetylornithine <=> L-Ornithine. N-Acetylornithine + L-Glutamate <=> L-Ornithine + N-Acetyl-L-glutamate (R02282, EC 2.3.1.35). Catalysed by glutamate N-acetyltransferase / amino-acid N-acetyltransferase: CTN_1181.

## Arginine biosynthesis, ornithine => arginine (module M00844, complete in this genome)
1) Carbamoyl phosphate + L-Ornithine => L-Citrulline. Carbamoyl phosphate + L-Ornithine <=> Orthophosphate + L-Citrulline (R01398, EC 2.1.3.3). Catalysed by ornithine carbamoyltransferase: CTN_1470.
2) L-Citrulline + L-Aspartate => N-(L-Arginino)succinate. ATP + L-Citrulline + L-Aspartate <=> AMP + Diphosphate + N-(L-Arginino)succinate (R01954, EC 6.3.4.5). Catalysed by argininosuccinate synthase: CTN_1184.
3) N-(L-Arginino)succinate => L-Arginine + Fumarate. N-(L-Arginino)succinate <=> Fumarate + L-Arginine (R01086, EC 4.3.2.1). Catalysed by argininosuccinate lyase: CTN_1183.

## Ornithine-ammonia cycle (module M00978, partly present)
1) Ammonia => L-Glutamine. ATP + L-Glutamate + Ammonia <=> ADP + Orthophosphate + L-Glutamine (R00253, EC 6.3.1.2). Catalysed by glutamine synthetase: CTN_1633.
2) L-Glutamine => Carbamoyl phosphate. 2 ATP + L-Glutamine + HCO3- + H2O <=> 2 ADP + Orthophosphate + L-Glutamate + Carbamoyl phosphate (R00575, EC 6.3.5.5). Catalysed by carbamoyl-phosphate synthase large subunit: CTN_0111, CTN_1820; carbamoyl-phosphate synthase small subunit: CTN_0110.
3) Carbamoyl phosphate => L-Citrulline. Reaction R01398 (CTN_1470), as in step 1 of module M00844.
4) L-Citrulline => N-(L-Arginino)succinate. Reaction R01954 (CTN_1184), as in step 2 of module M00844.
5) N-(L-Arginino)succinate => L-Arginine. Reaction R01086 (CTN_1183), as in step 3 of module M00844.
6) L-Arginine => CO2 + Ammonia. Reaction R13308. No gene is listed for this step.

## Further reactions
- L-Glutamate <=> Ammonia. L-Glutamate + NAD+ + H2O <=> 2-Oxoglutarate + Ammonia + NADH + H+ (R00243, EC 1.4.1.3). Catalysed by glutamate dehydrogenase (NAD(P)+): CTN_1563.
- L-Glutamate <=> Ammonia. L-Glutamate + NADP+ + H2O <=> 2-Oxoglutarate + Ammonia + NADPH + H+ (R00248, EC 1.4.1.3). Catalysed by glutamate dehydrogenase (NAD(P)+): CTN_1563.
- L-Glutamine => Ammonia. L-Glutamine + H2O <=> L-Glutamate + Ammonia (R00256, EC 3.5.1.2, 6.3.5.5). Catalysed by carbamoyl-phosphate synthase large subunit: CTN_0111, CTN_1820; carbamoyl-phosphate synthase small subunit: CTN_0110; phosphoribosylformylglycinamidine synthase subunit PurQ / glutaminase: CTN_1329.
- 2-Oxoglutarate => L-Glutamate. L-Aspartate + 2-Oxoglutarate <=> Oxaloacetate + L-Glutamate (R00355, EC 2.6.1.1). Catalysed by aspartate aminotransferase: CTN_1319, CTN_0885.

## Modules complete in this genome
- Ornithine biosynthesis, glutamate => ornithine (M00028)
- Arginine biosynthesis, ornithine => arginine (M00844)
